Clusters of the STRING functional association network
Organism: Phaseolus vulgaris

mRNA 3-UTR binding, and RNA recognition motif: V7AGV5_PHAVU, V7APR5_PHAVU, V7AQY6_PHAVU, V7AS94_PHAVU, V7B5W5_PHAVU, V7B8X8_PHAVU, V7BI31_PHAVU, V7BIM9_PHAVU, V7BKS9_PHAVU, V7BN62_PHAVU, V7BSX0_PHAVU, V7BUQ2_PHAVU, V7BYB8_PHAVU, V7BYY1_PHAVU, V7C5M0_PHAVU, V7C7G8_PHAVU, V7CCC8_PHAVU, V7CFE3_PHAVU, V7CN05_PHAVU, V7CND1_PHAVU, V7D1A8_PHAVU, V7D1G8_PHAVU
EGF-like calcium-binding, conserved site, and Regulation of locomotion: V7AQQ2_PHAVU, V7BC05_PHAVU, V7BFE0_PHAVU, V7BS04_PHAVU, V7CGA9_PHAVU, V7CW24_PHAVU
Mixed, incl. mRNA 3-UTR binding, and Chloroplast mRNA modification: V7AGV5_PHAVU, V7AS94_PHAVU, V7B8X8_PHAVU, V7BI31_PHAVU, V7BKS9_PHAVU, V7BN62_PHAVU, V7BSX0_PHAVU, V7BUQ2_PHAVU, V7BYB8_PHAVU, V7C5M0_PHAVU, V7C7G8_PHAVU, V7CCC8_PHAVU, V7CFE3_PHAVU, V7CN05_PHAVU, V7CND1_PHAVU, V7D1A8_PHAVU
SCAMP family, and C-20 gibberellin 2-beta-dioxygenase activity: V7AGC5_PHAVU, V7B8Q6_PHAVU, V7BDT1_PHAVU, V7BUH5_PHAVU, V7BXT6_PHAVU, V7CM44_PHAVU, V7CP65_PHAVU, V7CPY7_PHAVU
Mixed, incl. Chloroplast mRNA modification, and Negative regulation of response to water deprivation: V7AS94_PHAVU, V7BSX0_PHAVU, V7C5M0_PHAVU, V7C7G8_PHAVU, V7D1A8_PHAVU
Albumin I chain a, and Serine protease inhibitor: bbi, V7AG10_PHAVU, V7AHP6_PHAVU, V7AJG9_PHAVU, V7AJH3_PHAVU, V7AJJ9_PHAVU, V7AJK4_PHAVU, V7AJK9_PHAVU, V7AJL4_PHAVU, V7AJQ6_PHAVU, V7AKE4_PHAVU, V7AKE7_PHAVU, V7AKF2_PHAVU, V7ALJ7_PHAVU, V7ALK0_PHAVU, V7ALK4_PHAVU, V7ANE6_PHAVU, V7ANF0_PHAVU, V7ANF2_PHAVU, V7ANF6_PHAVU, V7AZ10_PHAVU, V7BHC4_PHAVU, V7BJ82_PHAVU, V7BJZ1_PHAVU, V7BU53_PHAVU, V7C3S7_PHAVU, V7C519_PHAVU, V7C6C3_PHAVU, V7CZR2_PHAVU, V7D1E8_PHAVU
Mixed, incl. Albumin I chain a, and Serine protease inhibitor: bbi, V7AG10_PHAVU, V7AHP6_PHAVU, V7AJL4_PHAVU, V7AJQ6_PHAVU, V7AKE4_PHAVU, V7AKE7_PHAVU, V7AKF2_PHAVU, V7ALJ7_PHAVU, V7ALK0_PHAVU, V7ALK4_PHAVU, V7ANE6_PHAVU, V7ANF0_PHAVU, V7ANF2_PHAVU, V7ANF6_PHAVU, V7AZ10_PHAVU, V7BHC4_PHAVU, V7BJ82_PHAVU, V7BJZ1_PHAVU, V7BU53_PHAVU, V7C3S7_PHAVU, V7C519_PHAVU, V7C6C3_PHAVU, V7CZR2_PHAVU, V7D1E8_PHAVU
Mixed, incl. Albumin I chain a, and Serine protease inhibitor: bbi, V7AG10_PHAVU, V7AHP6_PHAVU, V7AJQ6_PHAVU, V7ALK0_PHAVU, V7ALK4_PHAVU, V7ANE6_PHAVU, V7ANF0_PHAVU, V7ANF2_PHAVU, V7ANF6_PHAVU, V7AZ10_PHAVU, V7BHC4_PHAVU, V7BJ82_PHAVU, V7BJZ1_PHAVU, V7BU53_PHAVU, V7C3S7_PHAVU, V7C519_PHAVU, V7C6C3_PHAVU, V7CZR2_PHAVU, V7D1E8_PHAVU
Mixed, incl. Xylanase inhibitor I-like, and Serine protease inhibitor: bbi, V7AG10_PHAVU, V7AHP6_PHAVU, V7AJQ6_PHAVU, V7AZ10_PHAVU, V7BHC4_PHAVU, V7BJ82_PHAVU, V7BU53_PHAVU, V7C3S7_PHAVU, V7C519_PHAVU, V7CZR2_PHAVU, V7D1E8_PHAVU
Mixed, incl. Xylanase inhibitor I-like, and Serine protease inhibitor: bbi, V7AHP6_PHAVU, V7AJQ6_PHAVU, V7AZ10_PHAVU, V7BHC4_PHAVU, V7BJ82_PHAVU, V7C519_PHAVU
Mixed, incl. Leucine Rich Repeat, and Glycosyl hydrolases family 9, Asp/Glu active sites: V7AG10_PHAVU, V7BU53_PHAVU, V7C3S7_PHAVU, V7CZR2_PHAVU, V7D1E8_PHAVU
Serine protease inhibitor, and Albumin I chain a: V7ANF0_PHAVU, V7ANF2_PHAVU, V7ANF6_PHAVU, V7BJZ1_PHAVU, V7C6C3_PHAVU
Mixed, incl. Regulation of potassium ion transport, and Zinc finger, MYND-type: V7AK95_PHAVU, V7AMP2_PHAVU, V7AY66_PHAVU, V7B0S6_PHAVU, V7B978_PHAVU, V7BUN5_PHAVU, V7CJL4_PHAVU
Mixed, incl. Polygalacturonase QRT3-like, and Potassium channel KAT/AKT: V7AJM9_PHAVU, V7AJX2_PHAVU, V7ALB9_PHAVU, V7AMV4_PHAVU, V7AYX1_PHAVU, V7B5K7_PHAVU, V7BUI9_PHAVU, V7BUK8_PHAVU, V7BVI8_PHAVU, V7BXZ8_PHAVU, V7C476_PHAVU, V7CL56_PHAVU, V7CUT7_PHAVU
Mixed, incl. Domain of unknown function DUF2470, and Polygalacturonase QRT3-like: V7ALB9_PHAVU, V7AYX1_PHAVU, V7BUI9_PHAVU, V7BUK8_PHAVU, V7CUT7_PHAVU
Mixed, incl. Domain of unknown function DUF547, and FCP1 homology domain: Q03972_PHAVU, V7AF20_PHAVU, V7ART9_PHAVU, V7ASK9_PHAVU, V7ASW5_PHAVU, V7ASX6_PHAVU, V7AUD4_PHAVU, V7AX14_PHAVU, V7AX37_PHAVU, V7AXT6_PHAVU, V7AYR9_PHAVU, V7B3D2_PHAVU, V7B6P2_PHAVU, V7B7A4_PHAVU, V7B7A6_PHAVU, V7B7P7_PHAVU, V7B810_PHAVU, V7B8E0_PHAVU, V7BBH2_PHAVU, V7BBX6_PHAVU, V7BPT4_PHAVU, V7BQ30_PHAVU, V7BSU2_PHAVU, V7BT05_PHAVU, V7C1U4_PHAVU, V7C2F8_PHAVU, V7C3B8_PHAVU, V7C3E2_PHAVU, V7C3I0_PHAVU, V7C4L4_PHAVU, V7C6V2_PHAVU, V7C733_PHAVU, V7C7M4_PHAVU, V7C7R5_PHAVU, V7CC80_PHAVU, V7CCP5_PHAVU, V7CDY8_PHAVU, V7CE24_PHAVU, V7CEZ5_PHAVU, V7CF57_PHAVU, V7CFF2_PHAVU, V7CGE2_PHAVU, V7CIN5_PHAVU, V7CP46_PHAVU, V7CQS9_PHAVU, V7CU59_PHAVU, V7CUW1_PHAVU, V7CVV8_PHAVU, V7CX69_PHAVU, V7CY71_PHAVU, V7CZ51_PHAVU, V7D1R8_PHAVU
Mixed, incl. Domain of unknown function DUF547, and FCP1 homology domain: Q03972_PHAVU, V7AF20_PHAVU, V7ART9_PHAVU, V7ASK9_PHAVU, V7ASW5_PHAVU, V7ASX6_PHAVU, V7AUD4_PHAVU, V7AX37_PHAVU, V7AXT6_PHAVU, V7AYR9_PHAVU, V7B3D2_PHAVU, V7B6P2_PHAVU, V7B7A4_PHAVU, V7B7A6_PHAVU, V7B7P7_PHAVU, V7B8E0_PHAVU, V7BBH2_PHAVU, V7BBX6_PHAVU, V7BPT4_PHAVU, V7BQ30_PHAVU, V7BSU2_PHAVU, V7BT05_PHAVU, V7C2F8_PHAVU, V7C3B8_PHAVU, V7C3E2_PHAVU, V7C3I0_PHAVU, V7C4L4_PHAVU, V7C6V2_PHAVU, V7C733_PHAVU, V7C7M4_PHAVU, V7CC80_PHAVU, V7CCP5_PHAVU, V7CDY8_PHAVU, V7CEZ5_PHAVU, V7CF57_PHAVU, V7CFF2_PHAVU, V7CGE2_PHAVU, V7CIN5_PHAVU, V7CP46_PHAVU, V7CU59_PHAVU, V7CUW1_PHAVU, V7CZ51_PHAVU, V7D1R8_PHAVU
Mixed, incl. Domain of unknown function DUF547, and FCP1 homology domain: Q03972_PHAVU, V7AF20_PHAVU, V7ART9_PHAVU, V7ASW5_PHAVU, V7ASX6_PHAVU, V7AUD4_PHAVU, V7B7A4_PHAVU, V7B7A6_PHAVU, V7B8E0_PHAVU, V7BPT4_PHAVU, V7C3I0_PHAVU, V7C4L4_PHAVU, V7C6V2_PHAVU, V7C733_PHAVU, V7C7M4_PHAVU, V7CC80_PHAVU, V7CDY8_PHAVU, V7CEZ5_PHAVU, V7CF57_PHAVU, V7CFF2_PHAVU, V7CGE2_PHAVU, V7CIN5_PHAVU, V7CU59_PHAVU, V7D1R8_PHAVU
Domain of unknown function DUF547, and FCP1 homology domain: V7AF20_PHAVU, V7ART9_PHAVU, V7ASW5_PHAVU, V7AUD4_PHAVU, V7B7A4_PHAVU, V7B7A6_PHAVU, V7B8E0_PHAVU, V7BPT4_PHAVU, V7C3I0_PHAVU, V7C6V2_PHAVU, V7C733_PHAVU, V7C7M4_PHAVU, V7CC80_PHAVU, V7CEZ5_PHAVU, V7CGE2_PHAVU, V7CU59_PHAVU
Mixed, incl. Domain found in Dishevelled, Egl-10, and Pleckstrin, and CTD phosphatase Fcp1: V7ART9_PHAVU, V7ASW5_PHAVU, V7AUD4_PHAVU, V7B7A6_PHAVU, V7BPT4_PHAVU, V7CC80_PHAVU, V7CU59_PHAVU
Mixed, incl. Domain found in Dishevelled, Egl-10, and Pleckstrin, and Ternary complex factor MIP1, leucine-zipper: V7AF20_PHAVU, V7B7A4_PHAVU, V7C3I0_PHAVU, V7C6V2_PHAVU, V7CGE2_PHAVU
Mixed, incl. 5-adenylylsulfate reductase-like 5/7, and Ternary complex factor MIP1, leucine-zipper: V7ASX6_PHAVU, V7C4L4_PHAVU, V7CDY8_PHAVU, V7CF57_PHAVU, V7CFF2_PHAVU, V7CIN5_PHAVU
U12-type spliceosomal complex, and RNA recognition motif: V7AGV5_PHAVU, V7BKS9_PHAVU, V7BUQ2_PHAVU, V7BYB8_PHAVU, V7CN05_PHAVU, V7CND1_PHAVU
Mostly uncharacterized, incl. Sterol catabolic process, and ADP-ribosylation factor-like protein 8A/8B: V7ASK9_PHAVU, V7AX37_PHAVU, V7B3D2_PHAVU, V7B6P2_PHAVU, V7B7P7_PHAVU, V7BBH2_PHAVU, V7BBX6_PHAVU, V7BQ30_PHAVU, V7BSU2_PHAVU, V7BT05_PHAVU, V7C2F8_PHAVU, V7C3B8_PHAVU, V7CCP5_PHAVU, V7CP46_PHAVU, V7CUW1_PHAVU, V7CZ51_PHAVU
Mostly uncharacterized, incl. ADP-ribosylation factor-like protein 8A/8B, and Chloride channel ClC-plant: V7ASK9_PHAVU, V7B6P2_PHAVU, V7B7P7_PHAVU, V7BBX6_PHAVU, V7BQ30_PHAVU, V7BSU2_PHAVU, V7BT05_PHAVU, V7C2F8_PHAVU, V7C3B8_PHAVU, V7CCP5_PHAVU, V7CUW1_PHAVU
Mixed, incl. ADP-ribosylation factor-like protein 8A/8B, and CASP-like protein 5: V7B7P7_PHAVU, V7BBX6_PHAVU, V7BQ30_PHAVU, V7BSU2_PHAVU, V7BT05_PHAVU, V7C3B8_PHAVU
Mixed, incl. PLD-regulated protein1-like: V7C1U4_PHAVU, V7C7R5_PHAVU, V7CE24_PHAVU, V7CX69_PHAVU, V7CY71_PHAVU
Mixed, incl. Oxysterol-binding protein, and Vesicle-associated membrane-protein-associated protein: V7AD81_PHAVU, V7AGS0_PHAVU, V7AJX9_PHAVU, V7AKH5_PHAVU, V7AN85_PHAVU, V7ANE1_PHAVU, V7ARQ3_PHAVU, V7ASI8_PHAVU, V7AVY1_PHAVU, V7AZQ8_PHAVU, V7B3X7_PHAVU, V7B3Y5_PHAVU, V7B461_PHAVU, V7B4X2_PHAVU, V7B5A2_PHAVU, V7BE79_PHAVU, V7BFW8_PHAVU, V7BHZ1_PHAVU, V7BLA5_PHAVU, V7BMZ0_PHAVU, V7BQK3_PHAVU, V7BRE6_PHAVU, V7BRR1_PHAVU, V7BS53_PHAVU, V7BVI7_PHAVU, V7BWE2_PHAVU, V7BWZ4_PHAVU, V7C281_PHAVU, V7C4A6_PHAVU, V7C4K3_PHAVU, V7C969_PHAVU, V7CCW3_PHAVU, V7CE33_PHAVU, V7CFK9_PHAVU, V7CGM3_PHAVU, V7CGT9_PHAVU, V7CH18_PHAVU, V7CLC4_PHAVU, V7CMY6_PHAVU, V7CZW8_PHAVU, V7D2L2_PHAVU
Oxysterol-binding protein, and Vesicle-associated membrane-protein-associated protein: V7AGS0_PHAVU, V7AJX9_PHAVU, V7AKH5_PHAVU, V7AN85_PHAVU, V7ARQ3_PHAVU, V7ASI8_PHAVU, V7AVY1_PHAVU, V7AZQ8_PHAVU, V7B3Y5_PHAVU, V7B461_PHAVU, V7B4X2_PHAVU, V7B5A2_PHAVU, V7BFW8_PHAVU, V7BQK3_PHAVU, V7BRR1_PHAVU, V7BS53_PHAVU, V7BVI7_PHAVU, V7BWE2_PHAVU, V7C281_PHAVU, V7C4K3_PHAVU, V7C969_PHAVU, V7CCW3_PHAVU, V7CE33_PHAVU, V7CFK9_PHAVU, V7CGM3_PHAVU, V7CGT9_PHAVU, V7CH18_PHAVU
Vesicle-associated membrane-protein-associated protein, and Oxysterol-binding protein: V7AGS0_PHAVU, V7AJX9_PHAVU, V7AKH5_PHAVU, V7AN85_PHAVU, V7ASI8_PHAVU, V7AVY1_PHAVU, V7B3Y5_PHAVU, V7B5A2_PHAVU, V7BFW8_PHAVU, V7BQK3_PHAVU, V7BRR1_PHAVU, V7BS53_PHAVU, V7BVI7_PHAVU, V7BWE2_PHAVU, V7C281_PHAVU, V7CCW3_PHAVU, V7CE33_PHAVU, V7CFK9_PHAVU, V7CGM3_PHAVU, V7CGT9_PHAVU, V7CH18_PHAVU
Bile acid and bile salt metabolism, and Vesicle-associated membrane-protein-associated protein: V7AKH5_PHAVU, V7AVY1_PHAVU, V7B3Y5_PHAVU, V7B5A2_PHAVU, V7BFW8_PHAVU, V7BQK3_PHAVU, V7BS53_PHAVU, V7BWE2_PHAVU, V7CE33_PHAVU, V7CFK9_PHAVU, V7CGM3_PHAVU, V7CGT9_PHAVU
Bile acid and bile salt metabolism, and Vesicle-associated membrane-protein-associated protein: V7B3Y5_PHAVU, V7BQK3_PHAVU, V7BS53_PHAVU, V7CE33_PHAVU, V7CGM3_PHAVU, V7CGT9_PHAVU
Bile acid and bile salt metabolism, and Vesicle-associated membrane-protein-associated protein: V7AKH5_PHAVU, V7AVY1_PHAVU, V7B5A2_PHAVU, V7BFW8_PHAVU, V7BWE2_PHAVU, V7CFK9_PHAVU
Bap31/Bap29 cytoplasmic coiled-coil domain, and Phagocytic vesicle: V7AJX9_PHAVU, V7BRR1_PHAVU, V7BVI7_PHAVU, V7C281_PHAVU, V7CH18_PHAVU
Mixed, incl. Negative regulation of plant-type hypersensitive response, and Rubber elongation factor: V7AD81_PHAVU, V7B3X7_PHAVU, V7BE79_PHAVU, V7BHZ1_PHAVU, V7BLA5_PHAVU, V7BMZ0_PHAVU, V7BRE6_PHAVU, V7C4A6_PHAVU, V7CLC4_PHAVU, V7CMY6_PHAVU, V7CZW8_PHAVU, V7D2L2_PHAVU
Mixed, incl. Bile acid and bile salt metabolism, and PPPDE peptidase domain: V7BLA5_PHAVU, V7BMZ0_PHAVU, V7BRE6_PHAVU, V7C4A6_PHAVU, V7CZW8_PHAVU
Mixed, incl. Paraneoplastic encephalomyelitis antigen, and Positive regulation of mRNA processing: V7AQY6_PHAVU, V7B5W5_PHAVU, V7BIM9_PHAVU, V7BYY1_PHAVU, V7D1G8_PHAVU
Mixed, incl. HCO3- transporter family, and Protein tyrosine phosphatase activity: V7AGD2_PHAVU, V7AGQ1_PHAVU, V7AJ07_PHAVU, V7AM04_PHAVU, V7ARW5_PHAVU, V7AVA5_PHAVU, V7AVK1_PHAVU, V7AWV8_PHAVU, V7AXT3_PHAVU, V7AY60_PHAVU, V7B072_PHAVU, V7B0W0_PHAVU, V7B4F3_PHAVU, V7B6V1_PHAVU, V7B858_PHAVU, V7B8H1_PHAVU, V7BFE9_PHAVU, V7BG69_PHAVU, V7BLG8_PHAVU, V7BMQ9_PHAVU, V7BQH2_PHAVU, V7BST7_PHAVU, V7BTI2_PHAVU, V7BWY8_PHAVU, V7BXR0_PHAVU, V7BYA4_PHAVU, V7C0T9_PHAVU, V7C0V6_PHAVU, V7C2R9_PHAVU, V7C7K2_PHAVU, V7C9E7_PHAVU, V7CBT6_PHAVU, V7CCJ4_PHAVU, V7CDR4_PHAVU, V7CEL3_PHAVU, V7CFH0_PHAVU, V7CG18_PHAVU, V7CGK9_PHAVU, V7CHJ2_PHAVU, V7CII6_PHAVU, V7CLE2_PHAVU, V7CRB9_PHAVU, V7CRZ9_PHAVU, V7CSD4_PHAVU, V7CSY6_PHAVU, V7CXL6_PHAVU, V7CY31_PHAVU, V7CY44_PHAVU, V7D173_PHAVU
Mixed, incl. Protein tyrosine phosphatase activity, and Mitochondrial fission ELM1: V7AGQ1_PHAVU, V7AM04_PHAVU, V7ARW5_PHAVU, V7AY60_PHAVU, V7B072_PHAVU, V7B858_PHAVU, V7BFE9_PHAVU, V7BG69_PHAVU, V7BLG8_PHAVU, V7BMQ9_PHAVU, V7BST7_PHAVU, V7BWY8_PHAVU, V7BYA4_PHAVU, V7C0T9_PHAVU, V7C7K2_PHAVU, V7CEL3_PHAVU, V7CFH0_PHAVU, V7CGK9_PHAVU, V7CII6_PHAVU, V7CLE2_PHAVU, V7CRB9_PHAVU, V7CSD4_PHAVU, V7CXL6_PHAVU, V7CY31_PHAVU, V7D173_PHAVU
Mixed, incl. Protein of unknown function DUF726, and Protein tyrosine phosphatase activity: V7ARW5_PHAVU, V7AY60_PHAVU, V7B072_PHAVU, V7BFE9_PHAVU, V7BG69_PHAVU, V7BMQ9_PHAVU, V7BWY8_PHAVU, V7BYA4_PHAVU, V7C7K2_PHAVU, V7CEL3_PHAVU, V7CFH0_PHAVU, V7CGK9_PHAVU, V7CII6_PHAVU, V7CSD4_PHAVU, V7CXL6_PHAVU, V7D173_PHAVU
